# Lysine degradation - Acinetobacter oleivorans
KEGG pathway acd00310
Organism: Acinetobacter oleivorans (Prokaryotes > Bacteria > other Gammaproteobacteria > Acinetobacter)
The steps and any description are KEGG's general ones. This genome's genes are matched to them by orthology.
Class: Metabolism > Amino acid metabolism

[Reactions]
5-Oxopentanoate <=> Glutarate. 5-Oxopentanoate + NAD+ + H2O <=> Glutarate + NADH + H+ (R02401, EC 1.2.1.20). Catalysed by succinate-semialdehyde dehydrogenase / glutarate-semialdehyde dehydrogenase: AOLE_00995, AOLE_15425.
Glutarate => Glutaryl-CoA. Glutarate + Succinyl-CoA <=> Glutaryl-CoA + Succinate (R13035, EC 2.8.3.-). Catalysed by glutaryl-CoA transferase: AOLE_11970, AOLE_16155.
Glutaryl-CoA => Crotonoyl-CoA. Glutaryl-CoA + Electron-transferring flavoprotein <=> Crotonoyl-CoA + Reduced electron-transferring flavoprotein + CO2 (R02488, EC 1.3.8.6). Catalysed by glutaryl-CoA dehydrogenase: AOLE_16165.
Crotonoyl-CoA => (S)-3-Hydroxybutanoyl-CoA. (S)-3-Hydroxybutanoyl-CoA <=> Crotonoyl-CoA + H2O (R03026, EC 4.2.1.17). Catalysed by enoyl-CoA hydratase: AOLE_12910, AOLE_18800, AOLE_11925; 3-hydroxyacyl-CoA dehydrogenase / enoyl-CoA hydratase / 3-hydroxybutyryl-CoA epimerase: AOLE_02960; 3-hydroxyacyl-CoA dehydrogenase / enoyl-CoA hydratase / 3-hydroxybutyryl-CoA epimerase / enoyl-CoA isomerase: fadB (AOLE_17905).
(S)-3-Hydroxybutanoyl-CoA <=> Acetoacetyl-CoA. (S)-3-Hydroxybutanoyl-CoA + NAD+ <=> Acetoacetyl-CoA + NADH + H+ (R01975, EC 1.1.1.35). Catalysed by 3-hydroxyacyl-CoA dehydrogenase / enoyl-CoA hydratase / 3-hydroxybutyryl-CoA epimerase: AOLE_02960; 3-hydroxyacyl-CoA dehydrogenase / enoyl-CoA hydratase / 3-hydroxybutyryl-CoA epimerase / enoyl-CoA isomerase: fadB.
Acetoacetyl-CoA => Acetyl-CoA. 2 Acetyl-CoA <=> CoA + Acetoacetyl-CoA (R00238, EC 2.3.1.9). Catalysed by acetyl-CoA C-acetyltransferase: AOLE_02965, AOLE_03005, AOLE_06915, AOLE_10115.
L-Lysine <=> D-Lysine (R00460, EC 5.1.1.10). Catalysed by amino-acid racemase: AOLE_06085.
[Dihydrolipoyllysine-residue succinyltransferase] S-glutaryldihydrolipoyllysine => Glutaryl-CoA. Glutaryl-CoA + Enzyme N6-(dihydrolipoyl)lysine <=> CoA + [Dihydrolipoyllysine-residue succinyltransferase] S-glutaryldihydrolipoyllysine (R02571, EC 2.3.1.61). Catalysed by 2-oxoglutarate dehydrogenase E2 component (dihydrolipoamide succinyltransferase): AOLE_03720.
Enzyme N6-(dihydrolipoyl)lysine => Enzyme N6-(lipoyl)lysine. Enzyme N6-(dihydrolipoyl)lysine + NAD+ <=> Enzyme N6-(lipoyl)lysine + NADH + H+ (R07618, EC 1.8.1.4). Catalysed by dihydrolipoyl dehydrogenase: AOLE_03725, AOLE_02565, AOLE_10245.
